Organism: Rhododendron simsii. Proteins placed by automatic annotation (unreviewed entries).

Member: tRNA (guanine(46)-N(7))-methyltransferase (EC 2.1.1.33). Genes: RHSIM_Rhsim05G0088100 (A0A834GV12), RHSIM_Rhsim02G0125100 (A0A834HBK2)
  guanosine(46) in tRNA + S-adenosyl-L-methionine = N(7)-methylguanosine(46) in tRNA + S-adenosyl-L-homocysteine [RHEA:42708]
Other members. Genes: RHSIM_Rhsim01G0273300 (A0A834LXF2)

Pathway: N(7)-methylguanine-tRNA biosynthesis (trna modification) in Rhododendron simsii.
